MapMan bin: Cellular respiration > oxidative phosphorylation > NADH dehydrogenase complex > non-core components > alpha subcomplex > NDUFA2 component
Species: Chondrus crispus
Database: MapMan bin assignment (Mercator4 X4, Ensembl Plants 39)
Identifier: 2.4.1.4.1.1
Parent bin: Cellular respiration > oxidative phosphorylation > NADH dehydrogenase complex > non-core components > alpha subcomplex

Genes assigned to this bin (1):
- CHC_T00010220001 (NADH:ubiquinone oxidoreductase B8 subunit)
